Organism: Globicatella sulfidifaciens DSM 15739. Proteins placed by automatic annotation (unreviewed entries).

Other members. Genes: SAMN02746011_01627 (A0A1T4N284), SAMN02746011_01943 (A0A1T4P3U8)

Pathway: sucrose metabolism (glycan biosynthesis) in Globicatella sulfidifaciens DSM 15739.
